Carbon fixation pathways in prokaryotes - Actinomyces radicidentis
KEGG pathway ard00720
Organism: Actinomyces radicidentis (Prokaryotes > Bacteria > Actinomycetota > Actinomyces)
Derived from the reference map by orthology, which does not show that the pathway is active here.
Class: Metabolism > Energy metabolism

Carbon fixation is an important pathway for autotrophs living in various environments. Plants and cyanobacteria fix CO2 as organic compounds using solar energy mainly by the reductive pentose phosphate cycle (also called Calvin cycle, Calvin-Benson cycle, or Calvin-Benson-Bassham cycle). There are, at least, five additional carbon fixation pathways known to exist in autotrophic bacteria and archaea, which differ in reducing compounds, energy source, and oxygen sensitivity of enzymes. (i) The reductive citric acid cycle (Arnon-Buchanan cycle) is found in microaerophiles and anaerobes, such as green sulfur bacteria. In one complete turn of this cycle, four molecules of CO2 are fixed by the enzymes that are sensitive to oxygen, resulting in the production of one molecule of oxaloacetate, which is itself an intermediate of the cycle. (ii) The reductive acetyl-CoA pathway (Wood-Ljungdahl pathway) is found in strictly anaerobic bacteria and archaea (Proteobacteria, Planctomycetes, Spirochaetes, and Euryarchaeota), some of which are methane-forming. A bifunctional enzyme, carbon monoxide dehydrogenase/acetyl-CoA synthase, catalyzes the reactions from CO2 to CO and from CO2 to a methyl group, and then to generate acetyl-CoA. (iii) The 3-hydroxypropionate bicycle is found in some green non-sulphur bacteria of the family Chloroflexaceae. In one complete turn of this bicycle, three molecules of bicarbonate are converted into one molecule of pyruvate. In addition, this bicycle provides the secondary benefit of useful intermediates for biosynthesis: acetyl-CoA, glyoxylate, and succinyl-CoA. (iv) The hydroxypropionate-hydroxybutyrate cycle is found in aerobic Crenarchaeota, Acidianus, Metallosphaera, and Sulfolobales. Some of the intermediates and the carboxylation reactions are the same as in the 3-hydroxypropionate bicycle. One complete turn of this cycle generates two molecules of acetyl-CoA, one of which is reutilized in the the cycle and the other is removed for cell material biosynthesis. (v) The dicarboxylate-hydroxybutyrate cycle was named after its intermediates: succinate (a kind of dicarboxylate) and hydroxybutyrate. This cycle has been found only in Ignicoccus hospitals, a strictly anaerobic hyperthermophilic archaea. Recent genome study suggests that this cycle may exist in Desulfurococcales (to which Ignicoccus belongs) and Thermoproteales (a taxon close to the origin of archaea). The first half of the cycle, from acetyl-CoA to succinate-CoA, corresponds to the reductive citric acid cycle and the latter half of the cycle, from succinate-CoA to two molecules of acetyl-CoA, corresponds to the hydroxypropionate-hydroxybutyrate cycle.

## Phosphate acetyltransferase-acetate kinase pathway, acetyl-CoA => acetate (module M00579, complete in this genome)
1) Acetyl-CoA <=> Acetyl phosphate. Acetyl-CoA + Orthophosphate <=> CoA + Acetyl phosphate (R00230, EC 2.3.1.8). Catalysed by phosphate acetyltransferase: AXF14_07515.
2) Acetyl phosphate <=> Acetate. ATP + Acetate <=> ADP + Acetyl phosphate (R00315, EC 2.7.2.1). Catalysed by acetate kinase: AXF14_07510.

## Reductive citrate cycle (Arnon-Buchanan cycle) (module M00173, partly present)
1) Acetyl-CoA => Pyruvate. Reaction R01196 or R10866. No gene is listed for this step.
2) Pyruvate => Phosphoenolpyruvate. ATP + Pyruvate + Orthophosphate <=> AMP + Phosphoenolpyruvate + Diphosphate (R00206, EC 2.7.9.1). Catalysed by pyruvate, orthophosphate dikinase: AXF14_06685.
3) Phosphoenolpyruvate => Oxaloacetate. Reaction R00345. No gene is listed for this step.
4) Oxaloacetate => (S)-Malate. (S)-Malate + NAD+ <=> Oxaloacetate + NADH + H+ (R00342, EC 1.1.1.37). Catalysed by malate dehydrogenase: AXF14_00890.
5) (S)-Malate <=> Fumarate. (S)-Malate <=> Fumarate + H2O (R01082, EC 4.2.1.2). Catalysed by fumarate hydratase, class II: fumC (AXF14_00560).
6) Fumarate <=> Succinate. Quinone + Succinate <=> Hydroquinone + Fumarate (R02164, EC 1.3.5.1). Catalysed by succinate dehydrogenase flavoprotein subunit: sdhA (AXF14_02230), sdhA (AXF14_07405); succinate dehydrogenase iron-sulfur subunit: AXF14_02235, AXF14_07410; succinate dehydrogenase cytochrome b subunit: AXF14_02225, AXF14_07400.
7) Succinate => Succinyl-CoA. ATP + Succinate + CoA <=> ADP + Orthophosphate + Succinyl-CoA (R00405, EC 6.2.1.5). Catalysed by succinyl-CoA synthetase alpha subunit: AXF14_00930; succinyl-CoA synthetase beta subunit: AXF14_00935.
8) Succinyl-CoA => 2-Oxoglutarate. Reaction R01197. No gene is listed for this step.
9) 2-Oxoglutarate => Isocitrate. Isocitrate + NADP+ <=> 2-Oxoglutarate + CO2 + NADPH + H+ (R00267, EC 1.1.1.42). Catalysed by isocitrate dehydrogenase: AXF14_01235.
10) Isocitrate => cis-Aconitate. Isocitrate <=> cis-Aconitate + H2O (R01900, EC 4.2.1.3). Catalysed by aconitate hydratase: acnA (AXF14_11445).
11) cis-Aconitate => Citrate. Citrate <=> cis-Aconitate + H2O (R01325, EC 4.2.1.3). Catalysed by aconitate hydratase: acnA.
12) Citrate => (3S)-Citryl-CoA. Reaction R01322. No gene is listed for this step.
13) (3S)-Citryl-CoA => Oxaloacetate + Acetyl-CoA. Reaction R00354. No gene is listed for this step.

## Further reactions
* Formate + Tetrahydrofolate => 10-Formyltetrahydrofolate. Tetrahydrofolate + Formate + ATP <=> ADP + Orthophosphate + 10-Formyltetrahydrofolate (R00943, EC 6.3.4.3). Catalysed by formate--tetrahydrofolate ligase: AXF14_12735.
* 10-Formyltetrahydrofolate => 5,10-Methenyltetrahydrofolate. 5,10-Methenyltetrahydrofolate + H2O <=> 10-Formyltetrahydrofolate + H+ (R01655, EC 3.5.4.9). Catalysed by methylenetetrahydrofolate dehydrogenase (NADP+) / methenyltetrahydrofolate cyclohydrolase: AXF14_07815.
* 5,10-Methenyltetrahydrofolate => 5,10-Methylenetetrahydrofolate. 5,10-Methylenetetrahydrofolate + NADP+ <=> 5,10-Methenyltetrahydrofolate + NADPH (R01220, EC 1.5.1.5). Catalysed by methylenetetrahydrofolate dehydrogenase (NADP+) / methenyltetrahydrofolate cyclohydrolase: AXF14_07815.
* 5,10-Methylenetetrahydrofolate => 5-Methyltetrahydrofolate. 5-Methyltetrahydrofolate + NAD+ <=> 5,10-Methylenetetrahydrofolate + NADH + H+ (R07168, EC 1.5.1.54). Catalysed by methylenetetrahydrofolate reductase (NADH): AXF14_05835.

## Modules complete in this genome
* Phosphate acetyltransferase-acetate kinase pathway, acetyl-CoA => acetate (M00579)
